UDP-N-acetyl-alpha-D-glucosamine biosynthesis in Microbacterium bovistercoris

Class: Nucleotide-sugar biosynthesis. Proteins placed by automatic annotation (unreviewed entries).

Sub-pathway: UDP-N-acetyl-alpha-D-glucosamine from N-acetyl-alpha-D-glucosamine 1-phosphate
Step 1 of 1: UDP-N-acetylglucosamine diphosphorylase (EC 2.7.7.23); glucosamine-1-phosphate N-acetyltransferase (EC 2.3.1.157). Genes: glmU (DY023_15470, A0A371NQ48)
  N-acetyl-alpha-D-glucosamine 1-phosphate + UTP + H(+) = UDP-N-acetyl-alpha-D-glucosamine + diphosphate [RHEA:13509]
  alpha-D-glucosamine 1-phosphate + acetyl-CoA = N-acetyl-alpha-D-glucosamine 1-phosphate + CoA + H(+) [RHEA:13725]
